# Pentose and glucuronate interconversions - Burkholderia gladioli ATCC 10248
KEGG pathway bgo00040
Organism: Burkholderia gladioli ATCC 10248 (Prokaryotes > Bacteria > Betaproteobacteria > Burkholderia)
Projected from a reference pathway through KEGG orthologs, so not all of it need apply to this organism.
Class: Metabolism > Carbohydrate metabolism

[Reactions]
UDP-glucose <=> UDP-glucuronate. UDP-glucose + H2O + 2 NAD+ <=> UDP-glucuronate + 2 NADH + 2 H+ (R00286, EC 1.1.1.22). Catalysed by UDPglucose 6-dehydrogenase: BM43_5859, BM43_2346.
D-Xylulose <=> D-Xylulose 5-phosphate. ATP + D-Xylulose <=> ADP + D-Xylulose 5-phosphate (R01639, EC 2.7.1.17). Catalysed by xylulokinase: xylB (BM43_786).
Pectate => Digalacturonate. Pectate + H2O <=> Digalacturonate + Pectate (R02360, EC 3.2.1.15). Catalysed by polygalacturonase: BM43_4151, BM43_3439.
D-Glucose 1-phosphate => UDP-glucose. UTP + D-Glucose 1-phosphate <=> Diphosphate + UDP-glucose (R00289, EC 2.7.7.9). Catalysed by UTP--glucose-1-phosphate uridylyltransferase: galU (BM43_2978), galU (BM43_5513), galU (BM43_5409), galU (BM43_4413).
D-Fructuronate <=> D-Mannonate. D-Mannonate + NAD+ <=> D-Fructuronate + NADH + H+ (R02454, EC 1.1.1.57). Catalysed by fructuronate reductase: BM43_6940.
D-Mannonate <=> 2-Dehydro-3-deoxy-D-gluconate. D-Mannonate <=> 2-Dehydro-3-deoxy-D-gluconate + H2O (R05606, EC 4.2.1.8). Catalysed by mannonate dehydratase: uxuA (BM43_4325); mannonate dehydratase: BM43_6942.
D-Tagaturonate => D-Altronate. D-Altronate + NAD+ <=> D-Tagaturonate + NADH + H+ (R02555, EC 1.1.1.58). Catalysed by tagaturonate reductase: BM43_4449.
L-Gulonate <=> D-Fructuronate. L-Gulonate + NAD+ <=> D-Fructuronate + NADH + H+ (R10848, EC 1.1.1.380). Catalysed by L-gulonate 5-dehydrogenase: BM43_6943.
D-Xylose => D-Xylonolactone. D-Xylose + NAD+ <=> D-Xylonolactone + NADH + H+ (R01429, EC 1.1.1.175). Catalysed by D-xylose 1-dehydrogenase: BM43_1949, BM43_2950.
D-Xylonate <=> 2-Dehydro-3-deoxy-D-xylonate. D-Xylonate <=> 2-Dehydro-3-deoxy-D-xylonate + H2O (R02429, EC 4.2.1.82). Catalysed by xylonate dehydratase: BM43_4573.
2,5-Dioxopentanoate => 2-Oxoglutarate. 2,5-Dioxopentanoate + NADP+ + H2O <=> 2-Oxoglutarate + NADPH + H+ (R00264, EC 1.2.1.26). Catalysed by 2,5-dioxopentanoate dehydrogenase: BM43_6071, BM43_4165.
D-Xylulose <=> D-Lyxose (R01898, EC 5.3.1.15). Catalysed by D-lyxose ketol-isomerase: BM43_4750.
Pectate => D-Galacturonate. Pectate + H2O <=> D-Galacturonate + Pectate (R01982, EC 3.2.1.15). Catalysed by polygalacturonase: BM43_4151, BM43_3439.
5-Dehydro-4-deoxy-D-glucuronate <=> (4S)-4,6-Dihydroxy-2,5-dioxohexanoate (R04383, EC 5.3.1.17). Catalysed by 4-deoxy-L-threo-5-hexosulose-uronate ketol-isomerase: kduI (BM43_123).
4-Deoxy-L-threo-hex-4-enopyranuronate <=> 5-Dehydro-4-deoxy-D-glucuronate (R13196, EC 4.2.99.25). Catalysed by unsaturated pyranuronate lyase: BM43_7073.
2-Dehydro-3-deoxy-D-gluconate <=> (4S)-4,6-Dihydroxy-2,5-dioxohexanoate. 2-Dehydro-3-deoxy-D-gluconate + NAD+ <=> (4S)-4,6-Dihydroxy-2,5-dioxohexanoate + NADH + H+ (R01542, EC 1.1.1.127). Catalysed by 2-dehydro-3-deoxy-D-gluconate 5-dehydrogenase: kduD (BM43_124).
D-Ribulose 5-phosphate <=> D-Xylulose 5-phosphate (R01529, EC 5.1.3.1). Catalysed by ribulose-phosphate 3-epimerase: rpe (BM43_1864).
D-Ribulose <=> D-Ribulose 5-phosphate. ATP + D-Ribulose <=> ADP + D-Ribulose 5-phosphate (R01526, EC 2.7.1.47). Catalysed by D-ribulokinase: BM43_7282.
D-Ribulose 1-phosphate <=> Glycerone phosphate + Glycolaldehyde (R12696, EC 4.1.2.17). Catalysed by L-fuculose-phosphate aldolase: BM43_3779.
Ribitol <=> D-Ribulose. Ribitol + NAD+ <=> D-Ribulose + NADH + H+ (R01895, EC 1.1.1.56). Catalysed by ribitol 2-dehydrogenase: rbtD (BM43_7283).
D-Arabitol <=> D-Xylulose. D-Arabitol + NAD+ <=> D-Xylulose + NADH + H+ (R05604, EC 1.1.1.11). Catalysed by D-arabinitol 4-dehydrogenase: BM43_785.
